AMP biosynthesis via salvage pathway in Neisseria chenwenguii

Class: Purine metabolism. Proteins placed by automatic annotation (unreviewed entries).

Sub-pathway: AMP from ADP
Step 1 of 1: adenylate kinase (EC 2.7.4.3). Genes: adk (BG910_02585, A0A220S027)
  AMP + ATP = 2 ADP [RHEA:12973]

Sub-pathway: AMP from adenine
Step 1 of 1: adenine phosphoribosyltransferase (EC 2.4.2.7). Genes: apt (BG910_09715, A0A220S3B5)
  AMP + diphosphate = 5-phospho-alpha-D-ribose 1-diphosphate + adenine [RHEA:16609]
